IMP biosynthesis via salvage pathway in Oxyruncus cristatus

Class: Purine metabolism. Proteins placed by automatic annotation (unreviewed entries).

Sub-pathway: IMP from hypoxanthine
Step 1 of 1: hypoxanthine phosphoribosyltransferase (EC 2.4.2.8). Genes: Prtfdc1 (OXYCRI_R12593, A0A7L1A8I8)
  IMP + diphosphate = hypoxanthine + 5-phospho-alpha-D-ribose 1-diphosphate [RHEA:17973]
Step 1 of 1: hypoxanthine phosphoribosyltransferase (EC 2.4.2.8). Genes: Hprt1_0 (OXYCRI_R11845, A0A7L1A5X7)
  IMP + diphosphate = hypoxanthine + 5-phospho-alpha-D-ribose 1-diphosphate [RHEA:17973]
  GMP + diphosphate = guanine + 5-phospho-alpha-D-ribose 1-diphosphate [RHEA:25424]

Not placed at a step:
Other members. Genes: Ampd1 (OXYCRI_R13328, A0A7L0ZNQ0), Ampd3 (OXYCRI_R10114, A0A7L0ZTD2)
